Path2Models BMID000000142025: Pentose and glucuronate interconversions
Organism: Collimonas fungivorans (strain Ter331)
9 reactions and 19 genes.
The model assigns no subsystems; reactions are grouped by the KEGG pathway of their KEGG reaction, so a group may be only a fragment of its pathway. Arrows are two-way because the pipeline did not curate directions.

1. D-Ribulose-5-phosphate 3-epimerase, EC 5.1.3.1
   D-xylulose 5-phosphate(2-) <-> D-ribulose 5-phosphate(2-)  (intracellular)
   Genes: CFU_0704 or MetaCyc_GJNH_705_MONOMER
   KEGG R01529

2. ATP:D-xylulose 5-phosphotransferase, EC 2.7.1.17
   H(+) + D-xylulose 5-phosphate(2-) + ADP <-> ATP + D-Xylulose  (intracellular)
   Genes: CFU_1096 or CFU_1763 or CFU_2949
   KEGG R01639

3. D-arabinitol:NAD 4-oxidoreductase, EC 1.1.1.11
   H(+) + NADH(2-) + D-Xylulose <-> D-arabinitol + NAD(+)  (intracellular)
   Genes: CFU_1097
   KEGG R05604

4. UDP-glucose:NAD+ 6-oxidoreductase, EC 1.1.1.22
   H2O + UDP-D-glucose(2-) + 2 NAD(+) <-> 3 H(+) + 2 NADH(2-) + UDP-alpha-D-glucuronate(3-)  (intracellular)
   Genes: CFU_3744 or MetaCyc_GJNH_3775_MONOMER
   KEGG R00286

5. D-xylose aldose-ketose-isomerase, EC 5.3.1.5
   D-xylose <-> D-Xylulose  (intracellular)
   Genes: CFU_3155
   KEGG R01432

6. UTP:alpha-D-glucose-1-phosphate uridylyltransferase, EC 2.7.7.9
   H(+) + diphosphate(3-) + UDP-D-glucose(2-) <-> H(+) + UTP (3-) + alpha-D-glucose 1-phosphate(2-)  (intracellular)
   Genes: CFU_1296 or CFU_1997 or MetaCyc_GJNH_1303_MONOMER or MetaCyc_GJNH_2010_MONOMER
   KEGG R00289

7. 2,5-dioxopentanoate:NADP+ 5-oxidoreductase, EC 1.2.1.-, 1.2.1.26, 1.2.1.3
   H2O + NADP(+) + 2,5-dioxopentanoate <-> 2 H(+) + 2-oxoglutarate + NADPH  (intracellular)
   Genes: CFU_1655 or CFU_2195 or CFU_2272 or CFU_3809 or MetaCyc_GJNH_4421_MONOMER
   KEGG R00264

8. Poly(1,4-alpha-D-galacturonate) galacturonohydrolase, EC 3.2.1.15, 3.2.1.67
   H2O + Pectate <-> alpha-D-galacturonate + Pectate  (intracellular)
   Genes: CFU_0329
   KEGG R01982, R04320

9. Poly(1,4-alpha-D-galacturonate) glycanohydrolase, EC 3.2.1.15
   H2O + Pectate <-> alpha-D,alpha-D-digalacturonate + Pectate  (intracellular)
   Genes: CFU_0329
   KEGG R02360, R06239